Organism: Occultella aeris. Proteins placed by automatic annotation (unreviewed entries).

Sub-pathway: D-alanine from L-alanine
Step 1 of 1: alanine racemase (EC 5.1.1.1). Genes: alr (HALOF300_02640, A0A7M4DKH7)
  L-alanine = D-alanine [RHEA:20249]

Pathway: D-alanine biosynthesis (amino-acid biosynthesis) in Occultella aeris.
